# Cellular respiration > glycolysis > methylglyoxal degradation > lactoyl-glutathione lyase (GLX1)

Organism: Actinidia chinensis
Source: MapMan bin assignment (PLAZA 5.0)

Genes assigned to this bin (5):
- Actinidia07400
- Actinidia11855
- Actinidia13329
- Actinidia24133
- Actinidia32662

Identifier: 2.1.2.1
Parent bin: Cellular respiration > glycolysis > methylglyoxal degradation
